# One carbon pool by folate - Gordonia jinghuaiqii
KEGG pathway gji00670
Organism: Gordonia jinghuaiqii (Prokaryotes > Bacteria > Actinomycetota > Gordonia)
Projected from a reference pathway through KEGG orthologs, so not all of it need apply to this organism.
Class: Metabolism > Metabolism of cofactors and vitamins

[Betaine biosynthesis, choline => betaine (module M00555, complete in this genome)]
1. Choline => Betaine aldehyde. Choline + Oxygen <=> Betaine aldehyde + Hydrogen peroxide (R01022, EC 1.1.3.17). Catalysed by choline oxidase: H1R19_03635.
2. Betaine aldehyde => Betaine. Betaine aldehyde + NAD+ + H2O <=> Betaine + NADH + 2 H+ (R02565, EC 1.2.1.8). Catalysed by betaine-aldehyde dehydrogenase: H1R19_02745, H1R19_03640, H1R19_08550. Alternatively: Betaine aldehyde + NADP+ + H2O <=> Betaine + NADPH + 2 H+ (R02566, EC 1.2.1.8). Catalysed by betaine-aldehyde dehydrogenase: H1R19_02745, H1R19_03640, H1R19_08550. Alternatively: Betaine aldehyde + Oxygen + H2O <=> Betaine + Hydrogen peroxide (R08211, EC 1.1.3.17). Catalysed by choline oxidase: H1R19_03635.

[Methionine degradation (module M00035, complete in this genome)]
1. L-Methionine => S-Adenosyl-L-methionine. Orthophosphate + Diphosphate + S-Adenosyl-L-methionine <=> ATP + L-Methionine + H2O (R00177, EC 2.5.1.6). Catalysed by S-adenosylmethionine synthetase: H1R19_11325.
2. S-Adenosyl-L-methionine => S-Adenosyl-L-homocysteine. S-Adenosyl-L-methionine + DNA cytosine <=> S-Adenosyl-L-homocysteine + 5-Methylcytosine in DNA (R04858, EC 2.1.1.37). Catalysed by DNA (cytosine-5)-methyltransferase 1: H1R19_12170.
3. S-Adenosyl-L-homocysteine => L-Homocysteine. S-Adenosyl-L-homocysteine + H2O <=> Adenosine + L-Homocysteine (R00192, EC 3.13.2.1). Catalysed by adenosylhomocysteinase: H1R19_17270.
4. L-Serine + L-Homocysteine => L-Cystathionine. L-Serine + L-Homocysteine <=> L-Cystathionine + H2O (R01290, EC 4.2.1.22). Catalysed by cystathionine beta-synthase: H1R19_07865.

[C1-unit interconversion, prokaryotes (module M00140, partly present)]
1. Tetrahydrofolate <=> 5,10-Methylenetetrahydrofolate. 5,10-Methylenetetrahydrofolate + Glycine + H2O <=> Tetrahydrofolate + L-Serine (R00945, EC 2.1.2.1). Catalysed by glycine hydroxymethyltransferase: H1R19_08000, H1R19_09260.
2. 5,10-Methylenetetrahydrofolate <=> 5,10-Methenyltetrahydrofolate. 5,10-Methylenetetrahydrofolate + NADP+ <=> 5,10-Methenyltetrahydrofolate + NADPH (R01220, EC 1.5.1.5). Catalysed by methylenetetrahydrofolate dehydrogenase (NADP+) / methenyltetrahydrofolate cyclohydrolase: H1R19_08420.
3. 5,10-Methenyltetrahydrofolate <=> 10-Formyltetrahydrofolate. 5,10-Methenyltetrahydrofolate + H2O <=> 10-Formyltetrahydrofolate + H+ (R01655, EC 3.5.4.9). Catalysed by methylenetetrahydrofolate dehydrogenase (NADP+) / methenyltetrahydrofolate cyclohydrolase: H1R19_08420.
4. 10-Formyltetrahydrofolate <=> Tetrahydrofolate. Reaction R00943. No gene is listed for this step.

[Further reactions]
- 5-Methyltetrahydrofolate <=> Tetrahydrofolate. 5-Methyltetrahydrofolate + L-Homocysteine <=> Tetrahydrofolate + L-Methionine (R00946, EC 2.1.1.13). Catalysed by 5-methyltetrahydrofolate--homocysteine methyltransferase: metH (H1R19_11745).
- Tetrahydrofolate <=> 5,10-Methylenetetrahydrofolate. [Protein]-S8-aminomethyldihydrolipoyllysine + Tetrahydrofolate <=> Dihydrolipoylprotein + 5,10-Methylenetetrahydrofolate + Ammonia (R04125, EC 2.1.2.10). Catalysed by glycine cleavage system T protein (aminomethyltransferase): gcvT (H1R19_14825).
- 5,10-Methylenetetrahydrofolate <=> Dihydrofolate. dUMP + 5,10-Methylenetetrahydrofolate <=> Dihydrofolate + dTMP (R02101, EC 2.1.1.45). Catalysed by thymidylate synthase: H1R19_10480.
- Dihydrofolate <=> Tetrahydrofolate. Tetrahydrofolate + NAD+ <=> Dihydrofolate + NADH + H+ (R00936, EC 1.5.1.3). Catalysed by dihydrofolate reductase: H1R19_10485.
- Dihydrofolate <=> Tetrahydrofolate. Tetrahydrofolate + NADP+ <=> Dihydrofolate + NADPH + H+ (R00939, EC 1.5.1.3). Catalysed by dihydrofolate reductase: H1R19_10485.
- 5,10-Methylenetetrahydrofolate <=> Tetrahydrofolate. 5,10-Methylenetetrahydrofolate + dUMP + NADPH + H+ <=> Tetrahydrofolate + dTMP + NADP+ (R06613, EC 2.1.1.148). Catalysed by thymidylate synthase (FAD): H1R19_10505.
- 5,10-Methylenetetrahydrofolate => 5-Methyltetrahydrofolate. 5-Methyltetrahydrofolate + NAD+ <=> 5,10-Methylenetetrahydrofolate + NADH + H+ (R07168, EC 1.5.1.54). Catalysed by methylenetetrahydrofolate reductase (NADH): H1R19_14630.
- 5,10-Methenyltetrahydrofolate => Folinic acid. Folinic acid <=> 5,10-Methenyltetrahydrofolate + H2O (R02300, EC 2.1.2.10). Catalysed by glycine cleavage system T protein (aminomethyltransferase): gcvT.
- Folinic acid => 5,10-Methenyltetrahydrofolate. ATP + Folinic acid + H+ <=> ADP + Orthophosphate + 5,10-Methenyltetrahydrofolate (R02301, EC 6.3.3.2). Catalysed by 5-formyltetrahydrofolate cyclo-ligase: H1R19_06970.
- 5,10-Methenyltetrahydrofolate => Tetrahydrofolate. 5'-Phosphoribosylglycinamide + 5,10-Methenyltetrahydrofolate + H2O <=> 5'-Phosphoribosyl-N-formylglycinamide + Tetrahydrofolate (R04326, EC 2.1.2.2). Catalysed by phosphoribosylglycinamide formyltransferase 1: H1R19_06740.
- 10-Formyltetrahydrofolate => Tetrahydrofolate. 10-Formyltetrahydrofolate + H2O <=> Formate + Tetrahydrofolate (R00944, EC 3.5.1.10). Catalysed by formyltetrahydrofolate deformylase: purU (H1R19_03385).
- 10-Formyltetrahydrofolate <=> Tetrahydrofolate. 10-Formyltetrahydrofolate + 5'-Phosphoribosylglycinamide <=> Tetrahydrofolate + 5'-Phosphoribosyl-N-formylglycinamide (R04325, EC 2.1.2.2). Catalysed by phosphoribosylglycinamide formyltransferase 1: H1R19_06740.
- 10-Formyltetrahydrofolate <=> Tetrahydrofolate. 10-Formyltetrahydrofolate + 1-(5'-Phosphoribosyl)-5-amino-4-imidazolecarboxamide <=> Tetrahydrofolate + 1-(5'-Phosphoribosyl)-5-formamido-4-imidazolecarboxamide (R04560, EC 2.1.2.3). Catalysed by phosphoribosylaminoimidazolecarboxamide formyltransferase / IMP cyclohydrolase: purH (H1R19_06745).
- Folate => Tetrahydrofolate. Tetrahydrofolate + 2 NAD+ <=> Folate + 2 NADH + 2 H+ (R00937, EC 1.5.1.3). Catalysed by dihydrofolate reductase: H1R19_10485.
- Folate => Tetrahydrofolate. Tetrahydrofolate + 2 NADP+ <=> Folate + 2 NADPH + 2 H+ (R00940, EC 1.5.1.3). Catalysed by dihydrofolate reductase: H1R19_10485.
- Folate <=> Dihydrofolate. Dihydrofolate + NAD+ <=> Folate + NADH + H+ (R02235, EC 1.5.1.3). Catalysed by dihydrofolate reductase: H1R19_10485.
- Folate <=> Dihydrofolate. Dihydrofolate + NADP+ <=> Folate + NADPH + H+ (R02236, EC 1.5.1.3). Catalysed by dihydrofolate reductase: H1R19_10485.

[Other genes on the map]
- gcvP (H1R19_13285): aminomethyl-transferring glycine dehydrogenase [K00281; EC 1.4.4.2]
- lpdA (H1R19_03160): dihydrolipoyl dehydrogenase [K00382; EC 1.8.1.4]
- gcvH (H1R19_13310): glycine cleavage system protein GcvH [K02437]

[Modules complete in this genome]
- Tetrahydrofolate biosynthesis, GTP => THF (M00126)
- Methionine degradation (M00035)
- Betaine biosynthesis, choline => betaine (M00555)
- Glycine cleavage system (M00621)
